Organism: Dyadobacter fermentans DSM 18053. Proteins placed by automatic annotation (unreviewed entries).

Other members. Genes: glgB (Dfer_0151, C6VVW6), glgB (Dfer_1955, C6VW47)

Pathway: glycogen biosynthesis (glycan biosynthesis) in Dyadobacter fermentans DSM 18053.
